Gut microbiome atlas model msp_1906: genome-scale metabolic model of unclassified Anaerostipes (metagenomic species pangenome msp_1906)
An automatically built model of a metagenomic species pangenome from the Human Gut Microbiome Atlas. It has no gene rules.

The model has 921 reactions, 986 metabolites and 0 genes. Metabolites by compartment: cytosol 862, boundary 123, extracellularC 1.
The model file names no subsystems; reactions are grouped by the subsystem or pathway that their identifiers have in BiGG, VMH, KEGG or MetaCyc, so a group may be only a fragment of its pathway.

Subsystems (reactions, genes):
- Reactions with no subsystem: 254, 0
- Transport: 134, 0
- Exchange and demand reactions: 116, 0
- Pyrimidine metabolism: 32, 0
- Purine metabolism: 27, 0
- Galactose metabolism: 18, 0
- Arginine and proline metabolism: 15, 0
- Porphyrin and chlorophyll metabolism: 14, 0
- Phenylalanine, tyrosine and tryptophan biosynthesis: 13, 0
- Fructose and mannose metabolism: 13, 0
- Glycolysis / Gluconeogenesis: 11, 0
- Cysteine and methionine metabolism: 11, 0
- Pentose phosphate pathway: 11, 0
- Glycine, serine and threonine metabolism: 10, 0
- Fatty acid biosynthesis: 10, 0
- Terpenoid backbone biosynthesis: 10, 0
- Lysine biosynthesis: 10, 0
- Amino sugar and nucleotide sugar metabolism: 9, 0
- Starch and sucrose metabolism: 9, 0
- Alanine, aspartate and glutamate metabolism: 9, 0
- Butanoate metabolism: 9, 0
- Fatty Acid Degradation: 9, 0
- Aminoacyl-tRNA biosynthesis: 9, 0
- Pantothenate and CoA biosynthesis: 8, 0
- Nicotinate and nicotinamide metabolism: 7, 0
- Glycerophospholipid metabolism: 7, 0
- Glycerolipid metabolism: 7, 0
- One carbon pool by folate: 7, 0
- Valine, leucine and isoleucine biosynthesis: 7, 0
- Pyruvate metabolism: 6, 0
- Pentose and glucuronate interconversions: 6, 0
- Glyoxylate and dicarboxylate metabolism: 6, 0
- Glutathione metabolism: 5, 0
- Thiamine metabolism: 5, 0
- Propanoate metabolism: 5, 0
- Citrate cycle (TCA cycle): 4, 0
- Methane metabolism: 4, 0
- Peptidoglycan biosynthesis: 4, 0
- Phenylalanine metabolism: 3, 0
- D-Glutamine and D-glutamate metabolism: 3, 0
- Streptomycin biosynthesis: 3, 0
- Histidine metabolism: 3, 0
- Selenocompound metabolism: 3, 0
- Drug metabolism - other enzymes: 3, 0
- Nitrogen metabolism: 2, 0
- Riboflavin metabolism: 2, 0
- D-Alanine metabolism: 2, 0
- Sulfur metabolism: 2, 0
- Carbon fixation in photosynthetic organisms: 2, 0
- Lysine degradation: 2, 0
- Naphthalene degradation: 2, 0
- Chloroalkane and chloroalkene degradation: 2, 0
- (aminomethyl)phosphonate degradation: 1, 0
- Vitamin B6 metabolism: 1, 0
- superoxide radicals degradation: 1, 0
- S-methyl-5-thio-alpha-D-ribose 1-phosphate degradation II: 1, 0
- Ubiquinone and other terpenoid-quinone biosynthesis: 1, 0
- sorbitol biosynthesis II: 1, 0
- beta-Alanine metabolism: 1, 0
- glycerol degradation V: 1, 0
- Synthesis and degradation of ketone bodies: 1, 0
- sedoheptulose bisphosphate bypass: 1, 0
- L-lysine biosynthesis I: 1, 0
- C5-Branched dibasic acid metabolism: 1, 0
- Taurine and hypotaurine metabolism: 1, 0
- methylglyoxal degradation VI: 1, 0
- superpathway of seleno-compound metabolism: 1, 0
- Valine, leucine and isoleucine degradation: 1, 0
- Inositol phosphate metabolism: 1, 0
- Lipopolysaccharide biosynthesis: 1, 0
- Tyrosine metabolism: 1, 0
- Chlorocyclohexane and chlorobenzene degradation: 1, 0
- Styrene degradation: 1, 0
- Benzoate degradation: 1, 0
- Biosynthesis of ansamycins: 1, 0
- Metabolism of xenobiotics by cytochrome P450: 1, 0
- oxalate degradation II: 1, 0
- Ether lipid metabolism: 1, 0
- Glycosphingolipid biosynthesis - ganglio series: 1, 0
- UREA CYCLE: 1, 0
- Ascorbate and aldarate metabolism: 1, 0
- Biosynthesis of unsaturated fatty acids: 1, 0
- Aminobenzoate degradation: 1, 0
- superpathway of phospholipid biosynthesis I (bacteria): 1, 0
- Sphingolipid metabolism: 1, 0
- Phosphonate and phosphinate metabolism: 1, 0
- ATP biosynthesis: 1, 0
- L-leucine degradation I: 1, 0

Biomass reaction Biomass_Bacteria: 54.613 H2O + 59.98 ATP + 0.001787 NAD + 4.5e-05 NADH + 0.000335 NADPH + 0.000112 NADP + 0.000168 CoA + 0.01128 NH3 + 0.000223 FAD + 0.000223 Pyridoxal phosphate + 0.000223 S-Adenosyl-L-methionine + 0.000279 Acetyl-CoA + 0.2557 L-Glutamate + 0.000223 Heme + 0.003008 Mn2+ + 0.5953 Glycine + 0.003008 Zn2+ + 0.4991 L-Alanine + 0.2091 GTP + 0.3334 L-Lysine + 0.2342 L-Aspartate + 0.000223 GSH + 0.00376 Sulfate + 0.2874 L-Arginine + 0.1298 CTP + 0.2557 L-Glutamine + 0.2097 L-Serine + 0.000223 TPP + 0.003008 Cu2+ + 0.1493 L-Methionine + 0.1401 UTP + 0.004512 Ca2+ + 0.05523 L-Tryptophan + 0.18 L-Phenylalanine + 0.134 L-Tyrosine + 3.1e-05 Malonyl-CoA + 9.8e-05 Succinyl-CoA + 0.08899 L-Cysteine + 0.000223 Tetrahydrofolate + 0.004512 Cl- + 0.4378 L-Leucine + 0.02481 dATP + 0.03327 Putrescine + 0.0921 L-Histidine + 0.000223 5-10-Methylenetetrahydrofolate + 0.2148 L-Proline + 0.2342 L-Asparagine + 0.003008 Co2+ + 0.4119 L-Valine + 0.2465 L-Threonine + 0.000223 10-Formyltetrahydrofolate + 0.000223 Chorismate + 0.000223 Riboflavin + 0.02561 dGTP + 0.007519 Mg + 0.006744 Spermidine + 0.2823 L-Isoleucine + 0.000223 5-Methyltetrahydrofolate + 0.02561 dCTP + 0.02481 TTP + 0.000223 Siroheme + 5.5e-05 Bactoprenyl diphosphate + 0.006767 Fe2+ + 0.006767 fe3 + 0.001345 two linked disacharide tripeptide murein units (uncrosslinked, middle of chain) + 0.000605 two disacharide linked murein units, tripeptide crosslinked tetrapeptide (A2pm->D-ala) (middle of chain) + 0.005381 two linked disacharide tetrapeptide murein units (uncrosslinked, middle of chain) + 0.005448 two disacharide linked murein units, tetrapeptide corsslinked tetrapeptide (A2pm->D-ala) (middle of chain) + 0.000673 three disacharide linked murein units (tetrapeptide crosslinked tetrapeptide (A2pm->D-ala) & tetrapeptide corsslinked tetrapeptide (A2pm->D-ala)) (middle of chain) => 59.81 ADP + 58.8062 Phosphate + 0.7498 PPi + 59.81 H+ + Biomass